Metabolism of fat-soluble vitamins

Organism: Sus scrofa
Source: Reactome R-SSC-6806667; GO: fat-soluble vitamin biosynthetic process (GO:0042362)

Inferred computationally, by protein orthology, from the curated human pathway; names of forms and residue numbers follow that pathway's proteins.

Part of: Metabolism of vitamins and cofactors
Child pathways:
- Retinoid metabolism and transport
- Metabolism of vitamin K
- Vitamin E transport

PMID: 16011460, 22516726, 15951480

Members (sub-pathways included) (42): AGRN, AKR1C1, AKR1C2, AKR1C3, APOA1, APOA2, APOA4, APOB, APOC2, APOC3, APOE, APOM, BCO1, BCO2, CLPS, GPC1, GPC2, GPC3, GPC4, GPC5, GPC6, GPIHBP1, LPL, LRAT, LRP10, LRP12, LRP8, PLB1, PNLIP, RBP1, RBP2, RBP4, RDH11, SDC1, SDC2, SDC3, SDC4, TTPA, TTR, UBIAD1, VKORC1, VKORC1L1